Pathway: Lysosome - Paenarthrobacter nicotinovorans
KEGG pathway pnv04142
Organism: Paenarthrobacter nicotinovorans (Prokaryotes > Bacteria > Actinomycetota > Paenarthrobacter)
Derived from the reference map by orthology, which does not show that the pathway is active here.
Only part of this genome's gene assignments is listed here.
Class: Cellular Processes > Transport and catabolism

[Genes]
  JMY29_02830: exo-alpha-sialidase [K01186; EC 3.2.1.18]
  JMY29_16995: glycoside hydrolase [K01186; EC 3.2.1.18]
  JMY29_13615: DUF1211 domain-containing protein [K24915]
